Putrescine degradation in Motacilla alba

Class: Amine and polyamine degradation. Proteins placed by automatic annotation (unreviewed entries).

Sub-pathway: N-acetylputrescine from putrescine
Step 1 of 1: diamine N-acetyltransferase (EC 2.3.1.57). Genes: Sat1 (MOTALB_R06452, A0A7K5BW56)
  an alkane-alpha,omega-diamine + acetyl-CoA = an N-acetylalkane-alpha,omega-diamine + CoA + H(+) [RHEA:11116]
  spermidine + acetyl-CoA = N(1)-acetylspermidine + CoA + H(+) [RHEA:28150]
  spermine + acetyl-CoA = N(1)-acetylspermine + CoA + H(+) [RHEA:33099]
